Organism: Allomeiothermus silvanus DSM 9946. Proteins placed by automatic annotation (unreviewed entries).

Member: phenylacetate--CoA ligase (EC 6.2.1.30). Genes: Mesil_2322 (D7BIK6)
  2-phenylacetate + ATP + CoA = phenylacetyl-CoA + AMP + diphosphate [RHEA:20956]

Pathway: phenylacetate degradation (aromatic compound metabolism) in Allomeiothermus silvanus DSM 9946.
